Isopentenyl diphosphate biosynthesis via DXP pathway in Bradyrhizobium jicamae

Class: Isoprenoid biosynthesis. Proteins placed by automatic annotation (unreviewed entries).

Sub-pathway: isopentenyl diphosphate from 1-deoxy-D-xylulose 5-phosphate
Step 1 of 6: 1-deoxy-D-xylulose-5-phosphate reductoisomerase (EC 1.1.1.267). Genes: dxr (CQ12_36725, A0A0R3LU04)
  2-C-methyl-D-erythritol 4-phosphate + NADP(+) = 1-deoxy-D-xylulose 5-phosphate + NADPH + H(+) [RHEA:13717]
Step 3 of 6: 4-(cytidine 5'-diphospho)-2-C-methyl-D-erythritol kinase (EC 2.7.1.148). Genes: ispE (CQ12_34160, A0A0R3LEV8)
  4-CDP-2-C-methyl-D-erythritol + ATP = 4-CDP-2-C-methyl-D-erythritol 2-phosphate + ADP + H(+) [RHEA:18437]
Step 4 of 6: 2-C-methyl-D-erythritol 2,4-cyclodiphosphate synthase (EC 4.6.1.12); 2-C-methyl-D-erythritol 4-phosphate cytidylyltransferase (EC 2.7.7.60). Genes: ispDF (CQ12_10810, A0A0R3M9E7)
  4-CDP-2-C-methyl-D-erythritol 2-phosphate = 2-C-methyl-D-erythritol 2,4-cyclic diphosphate + CMP [RHEA:23864]
  2-C-methyl-D-erythritol 4-phosphate + CTP + H(+) = 4-CDP-2-C-methyl-D-erythritol + diphosphate [RHEA:13429]
Step 5 of 6: (E)-4-hydroxy-3-methylbut-2-enyl-diphosphate synthase (flavodoxin) (EC 1.17.7.3). Genes: ispG (CQ12_18290, A0A0R3KFB5)
  (2E)-4-hydroxy-3-methylbut-2-enyl diphosphate + oxidized [flavodoxin] + H2O + 2 H(+) = 2-C-methyl-D-erythritol 2,4-cyclic diphosphate + reduced [flavodoxin] [RHEA:43604]
Step 6 of 6: 4-hydroxy-3-methylbut-2-enyl diphosphate reductase (EC 1.17.7.4). Genes: ispH (CQ12_13295, A0A0R3L1J0), ispH (CQ12_10100, A0A0R3LZX0)
  isopentenyl diphosphate + 2 oxidized [2Fe-2S]-[ferredoxin] + H2O = (2E)-4-hydroxy-3-methylbut-2-enyl diphosphate + 2 reduced [2Fe-2S]-[ferredoxin] + 2 H(+) [RHEA:24488]
  dimethylallyl diphosphate + 2 oxidized [2Fe-2S]-[ferredoxin] + H2O = (2E)-4-hydroxy-3-methylbut-2-enyl diphosphate + 2 reduced [2Fe-2S]-[ferredoxin] + 2 H(+) [RHEA:24825]
